# Protein homeostasis > ubiquitin-proteasome system > ubiquitin-fold protein deconjugation > RUB deconjugation > COP9 signalosome complex > component CSN1

Organism: Durio zibethinus
Source: MapMan bin assignment (PLAZA 5.0)

Genes assigned to this bin (2):
- Duzib133G0086
- Duzib138G1891

Identifier: 19.2.3.3.1.1
Parent bin: Protein homeostasis > ubiquitin-proteasome system > ubiquitin-fold protein deconjugation > RUB deconjugation > COP9 signalosome complex
